Organism: Prochlorococcus marinus subsp. marinus str. CCMP1375. Proteins placed by automatic annotation (unreviewed entries).

Member: epoxyqueuosine reductase (EC 1.17.99.6). Genes: queG (Pro_0007, Q7VEK5)
  epoxyqueuosine(34) in tRNA + AH2 = queuosine(34) in tRNA + A + H2O [RHEA:32159]

Pathway: tRNA-queuosine biosynthesis (trna modification) in Prochlorococcus marinus subsp. marinus str. CCMP1375.
